Heme biosynthesis in Candidatus Thiodictyon syntrophicum Cad16T

Genome GCF_002813775.1 (Gammaproteobacteria); 12 of 14 orthologous groups present.

- GlnS, Glutamyl-tRNA synthetase (COG0008; EC 6.1.1.17): THSYN_RS04695 (WP_100918111.1, 473 aa), THSYN_RS13740 (WP_100919649.1, 557 aa), THSYN_RS21380 (WP_100920906.1, 297 aa)
- HemA, Glutamyl-tRNA reductase (COG0373; EC 1.2.1.70): THSYN_RS27630 (WP_100921957.1, 426 aa)
- HemL, Glutamate-1-semialdehyde aminotransferase (COG0001; EC 5.4.3.8): THSYN_RS03860 (WP_100917978.1, 428 aa)
- HemB, Delta-aminolevulinic acid dehydratase (porphobilinogen synthase) (COG0113; EC 4.2.1.24): THSYN_RS25790 (WP_100921646.1, 337 aa)
- HemC, Porphobilinogen deaminase (COG0181; EC 2.5.1.61): THSYN_RS05640 (WP_100918270.1, 308 aa)
- HemD, Uroporphyrinogen-III synthase (COG1587; EC 4.2.1.75): THSYN_RS05645 (WP_100918271.1, 262 aa)
- HemE, Uroporphyrinogen-III decarboxylase (COG0407; EC 4.1.1.37): THSYN_RS12865 (WP_100919502.1, 356 aa), THSYN_RS29485 (WP_100922684.1, 338 aa)
- HemF, Coproporphyrinogen III oxidase, oxygen-dependent (COG0408; EC 1.3.3.3): THSYN_RS12730 (WP_100919478.1, 328 aa)
- HemN, Coproporphyrinogen III oxidase, SAM-dependent (COG0635; EC 1.3.98.3): THSYN_RS10370 (WP_100922370.1, 398 aa), THSYN_RS17925 (WP_100920332.1, 461 aa), THSYN_RS31640 (WP_100923052.1, 452 aa)
- HemY, Protoporphyrinogen IX oxidase (COG1232; EC 1.3.3.4): THSYN_RS03830 (WP_100917973.1, 404 aa)
- HemH, Protoheme ferro-lyase (ferrochelatase) (COG0276; EC 4.99.1.1): THSYN_RS09145 (WP_100918864.1, 397 aa)
- CysG2, Siroheme synthase (precorrin-2 oxidase/ferrochelatase domain) (COG1648; EC 1.3.1.76): THSYN_RS17430 (WP_100920253.1, 476 aa)
Not found in this genome: FldA (COG0716), HemJ (COG1981)
